Transport, Inner Membrane in Nesterenkonia alba DSM 19423
Subsystem of EMBL GEMs Nesterenkonia alba DSM 19423, a genome-scale metabolic model of Nesterenkonia alba DSM 19423. It holds 116 reactions and 41 genes.
The model file names no subsystems; reactions are grouped by the subsystem or pathway that their identifiers have in BiGG, VMH, KEGG or MetaCyc, so a group may be only a fragment of its pathway.

- 1,2-Diacyl-sn-glycerol (didodecanoyl, n-C12:0) [periplasm] -> 1,2-Diacyl-sn-glycerol (didodecanoyl, n-C12:0) [cytosol]. 1,2 diacylglycerol transport via flipping (periplasm to cytoplasm, n-C12:0), no gene assigned.
- 1,2-Diacyl-sn-glycerol (ditetradecanoyl, n-C14:0) [periplasm] -> 1,2-Diacyl-sn-glycerol (ditetradecanoyl, n-C14:0) [cytosol]. 1,2 diacylglycerol transport via flipping (periplasm to cytoplasm, n-C14:0), no gene assigned.
- 1,2-Diacyl-sn-glycerol (ditetradec-7-enoyl, n-C14:1) [periplasm] -> 1,2-Diacyl-sn-glycerol (ditetradec-7-enoyl, n-C14:1) [cytosol]. 1,2 diacylglycerol transport via flipping (periplasm to cytoplasm, n-C14:1), no gene assigned.
- 1,2-Diacyl-sn-glycerol (dihexadecanoyl, n-C16:0) [periplasm] -> 1,2-Diacyl-sn-glycerol (dihexadecanoyl, n-C16:0) [cytosol]. 1,2 diacylglycerol transport via flipping (periplasm to cytoplasm, n-C16:0), no gene assigned.
- 1,2-Diacyl-sn-glycerol (dihexadec-9-enoyl, n-C16:1) [periplasm] -> 1,2-Diacyl-sn-glycerol (dihexadec-9-enoyl, n-C16:1) [cytosol]. 1,2 diacylglycerol transport via flipping (periplasm to cytoplasm, n-C16:1), no gene assigned.
- 1,2-Diacyl-sn-glycerol (dioctadecanoyl, n-C18:0) [periplasm] -> 1,2-Diacyl-sn-glycerol (dioctadecanoyl, n-C18:0) [cytosol]. 1,2 diacylglycerol transport via flipping (periplasm to cytoplasm, n-C18:0), no gene assigned.
- 1,2-Diacyl-sn-glycerol (dioctadec-11-enoyl, n-C18:1) [periplasm] -> 1,2-Diacyl-sn-glycerol (dioctadec-11-enoyl, n-C18:1) [cytosol]. 1,2 diacylglycerol transport via flipping (periplasm to cytoplasm, n-C18:1), no gene assigned.
- 2-hexadecanoyl-sn-glycerol 3-phosphate [periplasm] -> 2-hexadecanoyl-sn-glycerol 3-phosphate [cytosol]. 2-Acyl-sn-glycero-3-phosphatidate (n-C16:0) transporter via facilitated diffusion (periplasm), no gene assigned.
- 2-octadecanoyl-sn-glycerol 3-phosphate [periplasm] -> 2-octadecanoyl-sn-glycerol 3-phosphate [cytosol]. 2-Acyl-sn-glycero-3-phosphatidate (n-C18:0) transporter via facilitated diffusion (periplasm), no gene assigned.
- 2-octadec-11-enoyl-sn-glycerol 3-phosphate [periplasm] -> 2-octadec-11-enoyl-sn-glycerol 3-phosphate [cytosol]. 2-Acyl-sn-glycero-3-phosphatidate (n-C18:1) transporter via facilitated diffusion (periplasm), no gene assigned.
- 2-Acyl-sn-glycero-3-phosphoethanolamine (n-C12:0) [periplasm] -> 2-Acyl-sn-glycero-3-phosphoethanolamine (n-C12:0) [cytosol]. 2-Acyl-sn-glycero-3-phosphoethanolamine (n-C12:0) transporter via facilitated diffusion (periplasm), no gene assigned.
- 2-Acyl-sn-glycero-3-phosphoethanolamine (n-C14:0) [periplasm] -> 2-Acyl-sn-glycero-3-phosphoethanolamine (n-C14:0) [cytosol]. 2-Acyl-sn-glycero-3-phosphoethanolamine (n-C14:0) transporter via facilitated diffusion (periplasm), no gene assigned.
- 2-Acyl-sn-glycero-3-phosphoethanolamine (n-C14:1) [periplasm] -> 2-Acyl-sn-glycero-3-phosphoethanolamine (n-C14:1) [cytosol]. 2-Acyl-sn-glycero-3-phosphoethanolamine (n-C14:1) transporter via facilitated diffusion (periplasm), no gene assigned.
- 2-Acyl-sn-glycero-3-phosphoethanolamine (n-C16:0) [periplasm] -> 2-Acyl-sn-glycero-3-phosphoethanolamine (n-C16:0) [cytosol]. 2-Acyl-sn-glycero-3-phosphoethanolamine (n-C16:0) transporter via facilitated diffusion (periplasm), no gene assigned.
- 2-Acyl-sn-glycero-3-phosphoethanolamine (n-C16:1) [periplasm] -> 2-Acyl-sn-glycero-3-phosphoethanolamine (n-C16:1) [cytosol]. 2-Acyl-sn-glycero-3-phosphoethanolamine (n-C16:1) transporter via facilitated diffusion (periplasm), no gene assigned.
- 2-Acyl-sn-glycero-3-phosphoethanolamine (n-C18:0) [periplasm] -> 2-Acyl-sn-glycero-3-phosphoethanolamine (n-C18:0) [cytosol]. 2-Acyl-sn-glycero-3-phosphoethanolamine (n-C18:0) transporter via facilitated diffusion (periplasm), no gene assigned.
- 2-Acyl-sn-glycero-3-phosphoethanolamine (n-C18:1) [periplasm] -> 2-Acyl-sn-glycero-3-phosphoethanolamine (n-C18:1) [cytosol]. 2-Acyl-sn-glycero-3-phosphoethanolamine (n-C18:1) transporter via facilitated diffusion (periplasm), no gene assigned.
- 2-Acyl-sn-glycero-3-phosphoglycerol (n-C12:0) [periplasm] -> 2-Acyl-sn-glycero-3-phosphoglycerol (n-C12:0) [cytosol]. 2-Acyl-sn-glycero-3-phosphoglycerol (n-C12:0) transporter via facilitated diffusion (periplasm), no gene assigned.
- 2-Acyl-sn-glycero-3-phosphoglycerol (n-C14:0) [periplasm] -> 2-Acyl-sn-glycero-3-phosphoglycerol (n-C14:0) [cytosol]. 2-Acyl-sn-glycero-3-phosphoglycerol (n-C14:0) transporter via facilitated diffusion (periplasm), no gene assigned.
- 2-Acyl-sn-glycero-3-phosphoglycerol (n-C14:1) [periplasm] -> 2-Acyl-sn-glycero-3-phosphoglycerol (n-C14:1) [cytosol]. 2-Acyl-sn-glycero-3-phosphoglycerol (n-C14:1) transporter via facilitated diffusion (periplasm), no gene assigned.
- 2-Acyl-sn-glycero-3-phosphoglycerol (n-C16:0) [periplasm] -> 2-Acyl-sn-glycero-3-phosphoglycerol (n-C16:0) [cytosol]. 2-Acyl-sn-glycero-3-phosphoglycerol (n-C16:0) transporter via facilitated diffusion (periplasm), no gene assigned.
- H+ [periplasm] + 2-Dehydro-D-gluconate [periplasm] -> H+ [cytosol] + 2-Dehydro-D-gluconate [cytosol]. 2DHGLCNkt tpp, no gene assigned.
- H+ [periplasm] + 3-Methylbutanoic acid [periplasm] -> H+ [cytosol] + 3-Methylbutanoic acid [cytosol]. H+/Isovalerate symport (periplasm), encoded by WP_022873413.1.
- Sodium [periplasm] + 3-Methylbutanoic acid [periplasm] -> Sodium [cytosol] + 3-Methylbutanoic acid [cytosol]. Na+/Isovalerate symport (periplasm), encoded by WP_022873413.1.
- H+ [periplasm] + 3-Oxoadipate [periplasm] <-> H+ [cytosol] + 3-Oxoadipate [cytosol]. 3OXOADPt LPAREN pp RPAREN, no gene assigned.
- H+ [periplasm] + 4-Hydroxyphenylacetate [periplasm] -> H+ [cytosol] + 4-Hydroxyphenylacetate [cytosol]. 4 hydroxyphenylacetate transport in via proton symport periplasm, encoded by WP_022872180.1 or WP_022873130.1.
- Acetate [periplasm] + H+ [periplasm] <-> Acetate [cytosol] + H+ [cytosol]. Acetate reversible transport via proton symport (periplasm), encoded by WP_022873413.1.
- Acetate [periplasm] + Sodium [periplasm] <-> Acetate [cytosol] + Sodium [cytosol]. Na+/Acetate symport (periplasm), encoded by WP_022872026.1 or WP_022873413.1.
- Adenine [periplasm] + H+ [periplasm] <-> Adenine [cytosol] + H+ [cytosol]. Adenine transport via proton symport (reversible) (periplasm), encoded by WP_033420281.1.
- Arsenite [cytosol] + Sodium [periplasm] -> Sodium [cytosol] + Arsenite [periplasm]. Arsenite transporter via sodium antiport (periplasm), encoded by WP_022872147.1.
- L-Aspartate [periplasm] + H+ [periplasm] -> L-Aspartate [cytosol] + H+ [cytosol]. L-aspartate transport in via proton symport (periplasm), encoded by WP_022872948.1.
- ATP [cytosol] + H2O [cytosol] + Butanesulfonate [periplasm] -> ADP [cytosol] + Butanesulfonate [cytosol] + H+ [cytosol] + Phosphate [cytosol]. Butanesulfonate transport via ABC system (periplasm), encoded by WP_022871756.1 and WP_022871757.1 and WP_051130723.1.
- Butyrate (n-C4:0) [periplasm] + H+ [periplasm] <-> Butyrate (n-C4:0) [cytosol] + H+ [cytosol]. Butyrate transport via proton symport, reversible (periplasm), encoded by WP_022873413.1.
- Butyrate (n-C4:0) [periplasm] + Sodium [periplasm] -> Butyrate (n-C4:0) [cytosol] + Sodium [cytosol]. Butyrate transport via sodium symport (periplasm), encoded by WP_022873413.1.
- ATP [cytosol] + H2O [cytosol] + Calcium [periplasm] -> ADP [cytosol] + Calcium [cytosol] + H+ [cytosol] + Phosphate [cytosol]. Calcium transport via ABC system (periplasm) (EC 3.6.3.8), encoded by WP_022873440.1 or WP_084710224.1.
- Catechol [periplasm] <-> Catechol [cytosol]. Catechol transport via diffusion   periplasm, no gene assigned.
- ATP [cytosol] + H2O [cytosol] + Cys-Gly [periplasm] -> ADP [cytosol] + Cys-Gly [cytosol] + H+ [cytosol] + Phosphate [cytosol]. L-Cysteinylglycine (Cys-Gly) transport via ABC system (periplasm), encoded by WP_022872067.1 and WP_022872728.1 and WP_022872729.1 and WP_022872730.1 and WP_022872731.1.
- Choline [periplasm] + H+ [periplasm] -> Choline [cytosol] + H+ [cytosol]. Choline transport via proton symport (periplasm), encoded by WP_022872250.1.
- CO2 [periplasm] <-> CO2 [cytosol]. CO2 transporter via diffusion (periplasm), spontaneous (no gene).
- L-Cysteine [cytosol] -> L-Cysteine [periplasm]. L-cysteine export via facilitated transport, encoded by WP_022872165.1.
- H+ [periplasm] + D Arabinose [cytosol] -> H+ [cytosol] + D Arabinose [periplasm]. D-arabinose transport via proton antiport (periplasm), encoded by WP_022871826.1 or WP_028464039.1.
- ATP [cytosol] + H2O [cytosol] + Ethanesulfonate [periplasm] -> ADP [cytosol] + Ethanesulfonate [cytosol] + H+ [cytosol] + Phosphate [cytosol]. Ethanesulfonate transport via ABC system (periplasm), encoded by WP_022871756.1 and WP_022871757.1 and WP_051130723.1.
- Ethanol [periplasm] <-> Ethanol [cytosol]. Ethanol reversible transport via diffusion (periplasm), spontaneous (no gene).
- GTP [cytosol] + H2O [cytosol] + Fe2+ [periplasm] -> Fe2+ [cytosol] + GDP [cytosol] + H+ [cytosol] + Phosphate [cytosol]. Iron (II) transport via ABC system (GTP) (periplasm), encoded by WP_022873539.1.
- GTP [cytosol] + H2O [cytosol] + Fe3+ [periplasm] -> Fe3+ [cytosol] + GDP [cytosol] + H+ [cytosol] + Phosphate [cytosol]. Iron (III) transport via ABC system (GTP) (periplasm), encoded by WP_022873539.1.
- ATP [cytosol] + Enterochelin [cytosol] + H2O [cytosol] -> ADP [cytosol] + H+ [cytosol] + Phosphate [cytosol] + Enterochelin [periplasm]. Enterochelin transport2 via ABC system periplasm, encoded by WP_022872548.1.
- Formamide [cytosol] <-> Formamide [periplasm]. Formamide transport, no gene assigned.
- L-Galactonate [periplasm] + H+ [periplasm] -> L-Galactonate [cytosol] + H+ [cytosol]. L-galactonate transport via proton symport (periplasm), encoded by WP_022872180.1.
- D-Galactose [periplasm] + H+ [periplasm] -> D-Galactose [cytosol] + H+ [cytosol]. D-galactose transport in via proton symport (periplasm), encoded by WP_051130855.1.
- D-Galacturonate [periplasm] + H+ [periplasm] <-> D-Galacturonate [cytosol] + H+ [cytosol]. D-galacturonate transport via proton symport, reversible (periplasm), no gene assigned.
- D-Glucose [periplasm] + H+ [periplasm] -> D-Glucose [cytosol] + H+ [cytosol]. D-glucose transport in via proton symport (periplasm), encoded by WP_022871747.1 or WP_051130855.1.
- D-Glucuronate [periplasm] + H+ [periplasm] <-> D-Glucuronate [cytosol] + H+ [cytosol]. D-glucuronate transport via proton symport, reversible (periplasm), no gene assigned.
- L-Glutamate [periplasm] + H+ [periplasm] <-> L-Glutamate [cytosol] + H+ [cytosol]. L-glutamate transport via proton symport, reversible (periplasm), encoded by WP_022872948.1.
- Glycolate [periplasm] + H+ [periplasm] <-> Glycolate [cytosol] + H+ [cytosol]. Glycolate transport via proton symport, reversible (periplasm), no gene assigned.
- Glycolate [periplasm] + Sodium [periplasm] -> Glycolate [cytosol] + Sodium [cytosol]. Glycolate transport via sodium symport (periplasm), encoded by WP_022872026.1.
- Glycerol [cytosol] <-> Glycerol [periplasm]. Glycerol transport via channel (periplasm), spontaneous (no gene).
- ATP [cytosol] + H2O [cytosol] + Reduced glutathione [periplasm] -> ADP [cytosol] + Reduced glutathione [cytosol] + H+ [cytosol] + Phosphate [cytosol]. Reduced glutathione via ABC system (periplasm), encoded by WP_022872729.1 and WP_022872731.1 and WP_022873230.1 and WP_033420072.1.
- Guanine [periplasm] <-> Guanine [cytosol]. Guanine transport via diffusion (periplasm), no gene assigned.
- H2O [periplasm] <-> H2O [cytosol]. H2O transport via diffusion (periplasm), spontaneous (no gene).
- H2 [periplasm] <-> H2 [cytosol]. Hydrogen transport diffusion (periplasm), spontaneous (no gene).
- H+ [periplasm] + Hexanoate (n-C6:0) [periplasm] <-> H+ [cytosol] + Hexanoate (n-C6:0) [cytosol]. Hexanoate transport via proton symport, reversible (periplasm), no gene assigned.
- Hypoxanthine [periplasm] <-> Hypoxanthine [cytosol]. Hypoxanthine transport (periplasm), no gene assigned.
- H+ [periplasm] + L-Isoleucine [periplasm] <-> H+ [cytosol] + L-Isoleucine [cytosol]. L-isoleucine reversible transport via proton symport (periplasm), no gene assigned.
- ATP [cytosol] + H2O [cytosol] + Isethionic acid [periplasm] -> ADP [cytosol] + H+ [cytosol] + Isethionic acid [cytosol] + Phosphate [cytosol]. Isethionate transport via ABC system (periplasm), encoded by WP_022871756.1 and WP_022871757.1 and WP_051130723.1.
- Lactose [cytosol] + H+ [periplasm] -> H+ [cytosol] + Lactose [periplasm]. Lactose transport via proton aniport (periplasm), encoded by WP_022871826.1.
- L-Lysine [cytosol] + H+ [periplasm] -> H+ [cytosol] + L-Lysine [periplasm]. L-lysine transport out via proton antiport (cytoplasm to periplasm), encoded by WP_022873867.1 or WP_028464017.1.
- Methanol [periplasm] <-> Methanol [cytosol]. Methanol reversible transport via diffusion (periplasm), spontaneous (no gene).
- ATP [cytosol] + H2O [cytosol] + L-Methionine [periplasm] -> ADP [cytosol] + H+ [cytosol] + L-Methionine [cytosol] + Phosphate [cytosol]. L-methionine transport via ABC system (periplasm), encoded by WP_022873566.1 and WP_022873567.1.
- H+ [periplasm] + Mn2+ [periplasm] -> H+ [cytosol] + Mn2+ [cytosol]. Manganese (Mn+2) transport in via proton symport (periplasm), encoded by WP_022872354.1 and WP_022872355.1 and WP_051130764.1.
- ATP [cytosol] + H2O [cytosol] + Methanesulfonate [periplasm] -> ADP [cytosol] + H+ [cytosol] + Methanesulfonate [cytosol] + Phosphate [cytosol]. Methanesulfonate transport via ABC system (periplasm), encoded by WP_022871756.1 and WP_022871757.1 and WP_051130723.1.
- Potassium [cytosol] + Ammonium [periplasm] -> Ammonium [cytosol] + Potassium [periplasm]. Ammonium transport out via K+ antiport (periplasm), encoded by WP_022873479.1.
- Formate [cytosol] + Oxalate [periplasm] <-> Oxalate [cytosol] + Formate [periplasm]. Oxalate:Formate antiporter (periplasm), no gene assigned.
- ATP [cytosol] + H2O [cytosol] + 1,2-didodecanoyl-sn-glycerol 3-phosphate [cytosol] -> ADP [cytosol] + H+ [cytosol] + Phosphate [cytosol] + 1,2-didodecanoyl-sn-glycerol 3-phosphate [periplasm]. Phosphatidate transport via ABC system (n-C12:0, periplasm), encoded by WP_022873700.1 or WP_033420621.1.
- ATP [cytosol] + H2O [cytosol] + 1,2-ditetradecanoyl-sn-glycerol 3-phosphate [cytosol] -> ADP [cytosol] + H+ [cytosol] + Phosphate [cytosol] + 1,2-ditetradecanoyl-sn-glycerol 3-phosphate [periplasm]. Phosphatidate transport via ABC system (n-C14:0, periplasm), encoded by WP_022873700.1 or WP_033420621.1.
- ATP [cytosol] + H2O [cytosol] + 1,2-ditetradec-7-enoyl-sn-glycerol 3-phosphate [cytosol] -> ADP [cytosol] + H+ [cytosol] + Phosphate [cytosol] + 1,2-ditetradec-7-enoyl-sn-glycerol 3-phosphate [periplasm]. Phosphatidate transport via ABC system (n-C14:1, periplasm), encoded by WP_022873700.1 or WP_033420621.1.
- ATP [cytosol] + H2O [cytosol] + 1,2-dihexadecanoyl-sn-glycerol 3-phosphate [cytosol] -> ADP [cytosol] + H+ [cytosol] + Phosphate [cytosol] + 1,2-dihexadecanoyl-sn-glycerol 3-phosphate [periplasm]. Phosphatidate transport via ABC system (n-C16:0, periplasm), encoded by WP_022873700.1 or WP_033420621.1.
- ATP [cytosol] + H2O [cytosol] + 1,2-dihexadec-9-enoyl-sn-glycerol 3-phosphate [cytosol] -> ADP [cytosol] + H+ [cytosol] + Phosphate [cytosol] + 1,2-dihexadec-9-enoyl-sn-glycerol 3-phosphate [periplasm]. Phosphatidate transport via ABC system (n-C16:1, periplasm), encoded by WP_022873700.1 or WP_033420621.1.
- ATP [cytosol] + H2O [cytosol] + 1,2-dioctadecanoyl-sn-glycerol 3-phosphate [cytosol] -> ADP [cytosol] + H+ [cytosol] + Phosphate [cytosol] + 1,2-dioctadecanoyl-sn-glycerol 3-phosphate [periplasm]. Phosphatidate transport via ABC system (n-C18:0, periplasm), encoded by WP_022873700.1 or WP_033420621.1.
- ATP [cytosol] + H2O [cytosol] + 1,2-dioctadec-11-enoyl-sn-glycerol 3-phosphate [cytosol] -> ADP [cytosol] + H+ [cytosol] + Phosphate [cytosol] + 1,2-dioctadec-11-enoyl-sn-glycerol 3-phosphate [periplasm]. Phosphatidate transport via ABC system (n-C18:1, periplasm), encoded by WP_022873700.1 or WP_033420621.1.
- Sodium [periplasm] + Phenylacetic acid [periplasm] <-> Sodium [cytosol] + Phenylacetic acid [cytosol]. Phenylacetic acid transport via sodium symport MSF, encoded by WP_022872026.1.
- ATP [cytosol] + H2O [cytosol] + Phosphatidylethanolamine (didodecanoyl, n-C12:0) [cytosol] -> ADP [cytosol] + H+ [cytosol] + Phosphate [cytosol] + Phosphatidylethanolamine (didodecanoyl, n-C12:0) [periplasm]. Phosphatidylethanolamine transport via ABC system (n-C12:0, periplasm), encoded by WP_022873700.1 or WP_033420621.1.
- ATP [cytosol] + H2O [cytosol] + Phosphatidylethanolamine (ditetradecanoyl, n-C14:0) [cytosol] -> ADP [cytosol] + H+ [cytosol] + Phosphate [cytosol] + Phosphatidylethanolamine (ditetradecanoyl, n-C14:0) [periplasm]. Phosphatidylethanolamine transport via ABC system (n-C14:0, periplasm), encoded by WP_022873700.1 or WP_033420621.1.
- ATP [cytosol] + H2O [cytosol] + Phosphatidylethanolamine (ditetradec-7-enoyl, n-C14:1) [cytosol] -> ADP [cytosol] + H+ [cytosol] + Phosphate [cytosol] + Phosphatidylethanolamine (ditetradec-7-enoyl, n-C14:1) [periplasm]. Phosphatidylethanolamine transport via ABC system (n-C14:1, periplasm), encoded by WP_022873700.1 or WP_033420621.1.
- ATP [cytosol] + H2O [cytosol] + Phosphatidylethanolamine (dihexadecanoyl, n-C16:0) [cytosol] -> ADP [cytosol] + H+ [cytosol] + Phosphate [cytosol] + Phosphatidylethanolamine (dihexadecanoyl, n-C16:0) [periplasm]. Phosphatidylethanolamine transport via ABC system (n-C16:0, periplasm), encoded by WP_022873700.1 or WP_033420621.1.
- ATP [cytosol] + H2O [cytosol] + Phosphatidylethanolamine (dihexadec-9enoyl, n-C16:1) [cytosol] -> ADP [cytosol] + H+ [cytosol] + Phosphate [cytosol] + Phosphatidylethanolamine (dihexadec-9enoyl, n-C16:1) [periplasm]. Phosphatidylethanolamine transport via ABC system (n-C16:1, periplasm), encoded by WP_022873700.1 or WP_033420621.1.
- ATP [cytosol] + H2O [cytosol] + Phosphatidylethanolamine (dioctadecanoyl, n-C18:0) [cytosol] -> ADP [cytosol] + H+ [cytosol] + Phosphate [cytosol] + Phosphatidylethanolamine (dioctadecanoyl, n-C18:0) [periplasm]. Phosphatidylethanolamine transport via ABC system (n-C18:0, periplasm), encoded by WP_022873700.1 or WP_033420621.1.
- ATP [cytosol] + H2O [cytosol] + Phosphatidylethanolamine (dioctadec-11-enoyl, n-C18:1) [cytosol] -> ADP [cytosol] + H+ [cytosol] + Phosphate [cytosol] + Phosphatidylethanolamine (dioctadec-11-enoyl, n-C18:1) [periplasm]. Phosphatidylethanolamine transport via ABC system (n-C18:1, periplasm), encoded by WP_022873700.1 or WP_033420621.1.
- ATP [cytosol] + H2O [cytosol] + Phosphatidylglycerol (didodecanoyl, n-C12:0) [cytosol] -> ADP [cytosol] + H+ [cytosol] + Phosphate [cytosol] + Phosphatidylglycerol (didodecanoyl, n-C12:0) [periplasm]. Phosphatidylglycerol transport via ABC system (n-C12:0, periplasm), encoded by WP_022873700.1 or WP_033420621.1.
- ATP [cytosol] + H2O [cytosol] + Phosphatidylglycerol (ditetradecanoyl, n-C14:0) [cytosol] -> ADP [cytosol] + H+ [cytosol] + Phosphate [cytosol] + Phosphatidylglycerol (ditetradecanoyl, n-C14:0) [periplasm]. Phosphatidylglycerol transport via ABC system (n-C14:0, periplasm), encoded by WP_022873700.1 or WP_033420621.1.
- ATP [cytosol] + H2O [cytosol] + Phosphatidylglycerol (ditetradec-7-enoyl, n-C14:1) [cytosol] -> ADP [cytosol] + H+ [cytosol] + Phosphate [cytosol] + Phosphatidylglycerol (ditetradec-7-enoyl, n-C14:1) [periplasm]. Phosphatidylglycerol transport via ABC system (n-C14:1, periplasm), encoded by WP_022873700.1 or WP_033420621.1.
- ATP [cytosol] + H2O [cytosol] + Phosphatidylglycerol (dihexadecanoyl, n-C16:0) [cytosol] -> ADP [cytosol] + H+ [cytosol] + Phosphate [cytosol] + Phosphatidylglycerol (dihexadecanoyl, n-C16:0) [periplasm]. Phosphatidylglycerol transport via ABC system (n-C16:0, periplasm), encoded by WP_022873700.1 or WP_033420621.1.
- ATP [cytosol] + H2O [cytosol] + Phosphatidylglycerol (dihexadec-9-enoyl, n-C16:1) [cytosol] -> ADP [cytosol] + H+ [cytosol] + Phosphate [cytosol] + Phosphatidylglycerol (dihexadec-9-enoyl, n-C16:1) [periplasm]. Phosphatidylglycerol transport via ABC system (n-C16:1, periplasm), encoded by WP_022873700.1 or WP_033420621.1.
- ATP [cytosol] + H2O [cytosol] + Phosphatidylglycerol (dioctadecanoyl, n-C18:0) [cytosol] -> ADP [cytosol] + H+ [cytosol] + Phosphate [cytosol] + Phosphatidylglycerol (dioctadecanoyl, n-C18:0) [periplasm]. Phosphatidylglycerol transport via ABC system (n-C18:0, periplasm), encoded by WP_022873700.1 or WP_033420621.1.
- ATP [cytosol] + H2O [cytosol] + Phosphatidylglycerol (dioctadec-11-enoyl, n-C18:1) [cytosol] -> ADP [cytosol] + H+ [cytosol] + Phosphate [cytosol] + Phosphatidylglycerol (dioctadec-11-enoyl, n-C18:1) [periplasm]. Phosphatidylglycerol transport via ABC system (n-C18:1, periplasm), encoded by WP_022873700.1 or WP_033420621.1.
- ATP [cytosol] + H2O [cytosol] + Phosphatidylglycerophosphate (dihexadecanoyl, n-C16:0) [cytosol] -> ADP [cytosol] + H+ [cytosol] + Phosphate [cytosol] + Phosphatidylglycerophosphate (dihexadecanoyl, n-C16:0) [periplasm]. Phosphatidylglycerophosphate transport via ABC system (n-C16:0, periplasm), encoded by WP_022873700.1 or WP_033420621.1.
- ATP [cytosol] + H2O [cytosol] + Protoheme [cytosol] -> ADP [cytosol] + H+ [cytosol] + Phosphate [cytosol] + Protoheme [periplasm]. Protoheme transport via ABC system (periplasm) (EC 3.6.3.41), no gene assigned.
- H+ [periplasm] + Propionate (n-C3:0) [periplasm] -> H+ [cytosol] + Propionate (n-C3:0) [cytosol]. H+/Propionate symporter (periplasm), encoded by WP_022873413.1.
- Sodium [periplasm] + Propionate (n-C3:0) [periplasm] -> Sodium [cytosol] + Propionate (n-C3:0) [cytosol]. Na+/Propionate symporter (periplasm), encoded by WP_022873413.1.
- ATP [cytosol] + H2O [cytosol] + L-Prolinylglycine [periplasm] -> ADP [cytosol] + H+ [cytosol] + Phosphate [cytosol] + L-Prolinylglycine [cytosol]. L-Prolinylglycine (Pro-Gly) transport via ABC system (periplasm), encoded by WP_022872067.1 and WP_022872728.1 and WP_022872729.1 and WP_022872730.1 and WP_022872731.1.
- H+ [periplasm] + Pyruvate [periplasm] <-> H+ [cytosol] + Pyruvate [cytosol]. Pyruvate reversible transport via proton symport (periplasm), encoded by WP_022873413.1.
- Sodium [periplasm] + Pyruvate [periplasm] -> Sodium [cytosol] + Pyruvate [cytosol]. Pyruvate transport via sodium symport, encoded by WP_022873413.1.
- ATP [cytosol] + H2O [cytosol] + D-Ribose [periplasm] -> ADP [cytosol] + H+ [cytosol] + Phosphate [cytosol] + D-Ribose [cytosol]. D-ribose transport via ABC system (periplasm) (EC 3.6.3.17), encoded by WP_022872955.1.
- ATP [cytosol] + H2O [cytosol] + Salmochelin-S4 [cytosol] -> ADP [cytosol] + H+ [cytosol] + Phosphate [cytosol] + Salmochelin-S4 [periplasm]. Salmochelin S4 transport via ABC system periplasm, encoded by WP_022872548.1.
- ATP [cytosol] + H2O [cytosol] + Sulfoacetate [periplasm] -> ADP [cytosol] + H+ [cytosol] + Phosphate [cytosol] + Sulfoacetate [cytosol]. Sulfoacetate transport via ABC system (periplasm), encoded by WP_022871756.1 and WP_022871757.1 and WP_051130723.1.
- ATP [cytosol] + H2O [cytosol] + Taurine [periplasm] -> ADP [cytosol] + H+ [cytosol] + Phosphate [cytosol] + Taurine [cytosol]. Taurine transport via ABC system (periplasm) (EC 3.6.3.36), encoded by WP_022871756.1 and WP_022871757.1 and WP_051130723.1.
- Toluene [periplasm] <-> Toluene [cytosol]. Toluene transport via diffusion, no gene assigned.
- H+ [periplasm] + Uracil [periplasm] -> H+ [cytosol] + Uracil [cytosol]. Uracil transport in via proton symport (periplasm), encoded by WP_084710072.1.
- H+ [periplasm] + L-Valine [periplasm] <-> H+ [cytosol] + L-Valine [cytosol]. L-valine reversible transport via proton symport (periplasm), no gene assigned.
- ATP [cytosol] + H2O [cytosol] + L-Arginine [periplasm] -> ADP [cytosol] + L-Arginine [cytosol] + H+ [cytosol] + Phosphate [cytosol]. L-arginine transport via ABC system (periplasm) (EC 3.6.3.21), no gene assigned.
- L-Arginine [cytosol] + H+ [periplasm] -> H+ [cytosol] + L-Arginine [periplasm]. L-arginine transport out via proton antiport (cytoplasm to periplasm), encoded by WP_028464017.1.
- H+ [periplasm] + Arsenate [periplasm] <-> Arsenate [cytosol] + H+ [cytosol]. Arsenate reversible transport via symport (periplasm), encoded by WP_022873107.1.
- Arsenate [cytosol] + Sodium [periplasm] -> Sodium [cytosol] + Arsenate [periplasm]. Arsenate transporter via sodium antiport (periplasm), encoded by WP_022872147.1.
- H+ [periplasm] + Melibiose [periplasm] -> H+ [cytosol] + Melibiose [cytosol]. Melibiose transport in via symport (periplasm), no gene assigned.
- Melibiose [cytosol] + H+ [periplasm] -> H+ [cytosol] + Melibiose [periplasm]. Melibiose transport in via antiport (periplasm), encoded by WP_022871826.1.
- L-Threonine [cytosol] + H+ [periplasm] -> H+ [cytosol] + L-Threonine [periplasm]. L-threonine efflux transport via proton antiport (periplasm), encoded by WP_084710068.1.
- H+ [periplasm] + L-Threonine [periplasm] <-> H+ [cytosol] + L-Threonine [cytosol]. L-threonine reversible transport via proton symport (periplasm), no gene assigned.